L-arginine biosynthesis in Galdieria sulphuraria

Class: Amino-acid biosynthesis. Proteins placed by automatic annotation (unreviewed entries).

Sub-pathway: N(2)-acetyl-L-ornithine from L-glutamate
Step 1 of 4: amino-acid N-acetyltransferase (EC 2.3.1.1). Genes: Gasu_05770 (M2Y7V5)
  L-glutamate + acetyl-CoA = N-acetyl-L-glutamate + CoA + H(+) [RHEA:24292]
Step 1 of 4: amino-acid N-acetyltransferase (EC 2.3.1.1); glutamate N-acetyltransferase (EC 2.3.1.35). Genes: Gasu_05650 (M2W8E5)
  L-glutamate + acetyl-CoA = N-acetyl-L-glutamate + CoA + H(+) [RHEA:24292]
  N(2)-acetyl-L-ornithine + L-glutamate = N-acetyl-L-glutamate + L-ornithine [RHEA:15349]
Step 2 of 4: acetylglutamate kinase (EC 2.7.2.8). Genes: Gasu_40250 (M2WWU9)
  N-acetyl-L-glutamate + ATP = N-acetyl-L-glutamyl 5-phosphate + ADP [RHEA:14629]
Step 3 of 4: N-acetyl-gamma-glutamyl-phosphate reductase (EC 1.2.1.38). Genes: Gasu_25400 (M2Y2W9)
  N-acetyl-L-glutamate 5-semialdehyde + phosphate + NADP(+) = N-acetyl-L-glutamyl 5-phosphate + NADPH + H(+) [RHEA:21588]

Sub-pathway: carbamoyl phosphate from bicarbonate
Step 1 of 1: carbamoyl-phosphate synthase (glutamine-hydrolyzing) (EC 6.3.5.5). Genes: Gasu_39960 (M2VYS8)
  hydrogencarbonate + L-glutamine + 2 ATP + H2O = carbamoyl phosphate + L-glutamate + 2 ADP + phosphate + 2 H(+) [RHEA:18633]
  L-glutamine + H2O = L-glutamate + NH4(+) [RHEA:15889]

Not placed at a step:
Other members. Genes: Gasu_12950 (M2X564), Gasu_30780 (M2XHS3)
